Pathway: Cysteine and methionine metabolism - Leptospira tipperaryensis
KEGG pathway laj00270
Organism: Leptospira tipperaryensis (Prokaryotes > Bacteria > Spirochaetota > Leptospira)
Derived from the reference map by orthology, which does not show that the pathway is active here.
Class: Metabolism > Amino acid metabolism

Cysteine biosynthesis, serine => cysteine (module M00021, complete in this genome)
Step 1: L-Serine <=> O-Acetyl-L-serine. L-Serine + Acetyl-CoA <=> O-Acetyl-L-serine + CoA (R00586, EC 2.3.1.30). Catalysed by serine O-acetyltransferase: A0128_00275, A0128_08210.
Step 2: O-Acetyl-L-serine + Hydrogen sulfide => L-Cysteine. O-Acetyl-L-serine + Hydrogen sulfide <=> L-Cysteine + Acetate (R00897, EC 2.5.1.47). Catalysed by cysteine synthase: A0128_07225, A0128_07820.

Methionine salvage pathway (module M00034, partly present)
Step 1: L-Methionine => S-Adenosyl-L-methionine. Orthophosphate + Diphosphate + S-Adenosyl-L-methionine <=> ATP + L-Methionine + H2O (R00177, EC 2.5.1.6). Catalysed by S-adenosylmethionine synthetase: A0128_11750.
Step 2: S-Adenosyl-L-methionine => S-Adenosylmethioninamine. S-Adenosyl-L-methionine + H+ <=> S-Adenosylmethioninamine + CO2 (R00178, EC 4.1.1.50). Catalysed by S-adenosylmethionine decarboxylase: A0128_21510.
Step 3: S-Adenosylmethioninamine => 5'-Methylthioadenosine. S-Adenosylmethioninamine + Putrescine <=> 5'-Methylthioadenosine + Spermidine (R01920, EC 2.5.1.16). Catalysed by spermidine synthase: A0128_21500, A0128_17115.
Step 4: 5'-Methylthioadenosine => 5-Methylthio-D-ribose. Reaction R01401. No gene is listed for this step.
Step 5: 5-Methylthio-D-ribose => S-Methyl-5-thio-D-ribose 1-phosphate. Reaction R04143. No gene is listed for this step.
- Alternative to steps 4-5: 5'-Methylthioadenosine => S-Methyl-5-thio-D-ribose 1-phosphate. 5'-Methylthioadenosine + Orthophosphate <=> Adenine + S-Methyl-5-thio-D-ribose 1-phosphate (R01402, EC 2.4.2.28). Catalysed by 5'-methylthioadenosine phosphorylase: A0128_18870; purine-nucleoside/S-methyl-5'-thioadenosine phosphorylase / adenosine deaminase: A0128_09265.
Step 6: S-Methyl-5-thio-D-ribose 1-phosphate <=> S-Methyl-5-thio-D-ribulose 1-phosphate (R04420, EC 5.3.1.23). Catalysed by methylthioribose-1-phosphate isomerase: A0128_12120.
Step 7: S-Methyl-5-thio-D-ribulose 1-phosphate => 2,3-Diketo-5-methylthiopentyl-1-phosphate. S-Methyl-5-thio-D-ribulose 1-phosphate <=> 2,3-Diketo-5-methylthiopentyl-1-phosphate + H2O (R07392, EC 4.2.1.109). Catalysed by methylthioribulose-1-phosphate dehydratase: A0128_21405.
Step 8: 2,3-Diketo-5-methylthiopentyl-1-phosphate => 2-Hydroxy-3-keto-5-methylthiopentenyl-1-phosphate. Reaction R07393. No gene is listed for this step.
Step 9: 2-Hydroxy-3-keto-5-methylthiopentenyl-1-phosphate => 1,2-Dihydroxy-5-(methylthio)pent-1-en-3-one. Reaction R07394. No gene is listed for this step.
- Alternative to steps 8-9: 2,3-Diketo-5-methylthiopentyl-1-phosphate => 1,2-Dihydroxy-5-(methylthio)pent-1-en-3-one. 2,3-Diketo-5-methylthiopentyl-1-phosphate + H2O <=> 1,2-Dihydroxy-5-(methylthio)pent-1-en-3-one + Orthophosphate (R07395, EC 3.1.3.77). Catalysed by enolase-phosphatase E1: A0128_14710.
Step 10: 1,2-Dihydroxy-5-(methylthio)pent-1-en-3-one => 4-Methylthio-2-oxobutanoic acid. 1,2-Dihydroxy-5-(methylthio)pent-1-en-3-one + Oxygen <=> 4-Methylthio-2-oxobutanoic acid + Formate (R07364, EC 1.13.11.54). Catalysed by 1,2-dihydroxy-3-keto-5-methylthiopentene dioxygenase: A0128_21410.
Step 11: 4-Methylthio-2-oxobutanoic acid => L-Methionine. Reaction R07396 or R12507. No gene is listed for this step.

Methionine biosynthesis, aspartate => homoserine => methionine (module M00017, partly present)
Step 1: L-Aspartate => 4-Phospho-L-aspartate. ATP + L-Aspartate <=> ADP + 4-Phospho-L-aspartate (R00480, EC 2.7.2.4). Catalysed by aspartate kinase: A0128_03190.
Step 2: 4-Phospho-L-aspartate => L-Aspartate 4-semialdehyde. L-Aspartate 4-semialdehyde + Orthophosphate + NADP+ <=> 4-Phospho-L-aspartate + NADPH + H+ (R02291, EC 1.2.1.11). Catalysed by aspartate-semialdehyde dehydrogenase: A0128_21665.
Step 3: L-Aspartate 4-semialdehyde <=> L-Homoserine. L-Homoserine + NAD+ <=> L-Aspartate 4-semialdehyde + NADH + H+ (R01773, EC 1.1.1.3). Catalysed by homoserine dehydrogenase: A0128_17390. Alternatively: L-Homoserine + NADP+ <=> L-Aspartate 4-semialdehyde + NADPH + H+ (R01775, EC 1.1.1.3). Catalysed by homoserine dehydrogenase: A0128_17390.
Step 4: L-Homoserine <=> O-Succinyl-L-homoserine. Succinyl-CoA + L-Homoserine <=> CoA + O-Succinyl-L-homoserine (R01777, EC 2.3.1.46). Catalysed by homoserine O-acetyltransferase/O-succinyltransferase: metX (A0128_08825).
Step 5: O-Succinyl-L-homoserine => L-Cystathionine. O-Succinyl-L-homoserine + L-Cysteine <=> L-Cystathionine + Succinate (R03260, EC 2.5.1.48). Catalysed by cystathionine gamma-synthase: A0128_00525.
Step 6: From the product of step 3: L-Homoserine => O-Phospho-L-homoserine. ATP + L-Homoserine <=> ADP + O-Phospho-L-homoserine (R01771, EC 2.7.1.39). Catalysed by homoserine kinase: A0128_09200.
Step 7: O-Phospho-L-homoserine => L-Cystathionine. Reaction R13363. No gene is listed for this step.
Step 8: L-Cystathionine => L-Homocysteine. Reaction R01286. No gene is listed for this step.
Step 9: L-Homocysteine => L-Methionine. 5-Methyltetrahydrofolate + L-Homocysteine <=> Tetrahydrofolate + L-Methionine (R00946, EC 2.1.1.13). Catalysed by 5-methyltetrahydrofolate--homocysteine methyltransferase: metH (A0128_20705).

Methionine degradation (module M00035, partly present)
Step 1: L-Methionine => S-Adenosyl-L-methionine. Reaction R00177 (A0128_11750), as in step 1 of module M00034.
Step 2: S-Adenosyl-L-methionine => S-Adenosyl-L-homocysteine. S-Adenosyl-L-methionine + DNA cytosine <=> S-Adenosyl-L-homocysteine + 5-Methylcytosine in DNA (R04858, EC 2.1.1.37). Catalysed by DNA (cytosine-5)-methyltransferase 1: A0128_20295.
Step 3: S-Adenosyl-L-homocysteine => L-Homocysteine. S-Adenosyl-L-homocysteine + H2O <=> Adenosine + L-Homocysteine (R00192, EC 3.13.2.1). Catalysed by adenosylhomocysteinase: A0128_20695.
Step 4: L-Serine + L-Homocysteine => L-Cystathionine. Reaction R01290. No gene is listed for this step.

Further reactions
- Methanethiol => L-Methionine. O-Acetyl-L-homoserine + Methanethiol <=> L-Methionine + Acetate (R00651, EC 2.5.1.49). Catalysed by O-acetylhomoserine (thiol)-lyase: A0128_08830.
- 5'-Methylthioadenosine => 5'-S-Methyl-5'-thioinosine. 5'-Methylthioadenosine + H2O <=> 5'-S-Methyl-5'-thioinosine + Ammonia (R09660, EC 3.5.4.31). Catalysed by 5-methylthioadenosine/S-adenosylhomocysteine deaminase: A0128_02150.
- 1,2-Dihydroxy-5-(methylthio)pent-1-en-3-one => 3-(Methylthio)propanoate. 1,2-Dihydroxy-5-(methylthio)pent-1-en-3-one + Oxygen <=> 3-(Methylthio)propanoate + Formate + CO (R07363, EC 1.13.11.53). Catalysed by 1,2-dihydroxy-3-keto-5-methylthiopentene dioxygenase: A0128_21410.
- S-Inosyl-L-homocysteine => S-Adenosyl-L-homocysteine. S-Adenosyl-L-homocysteine + H2O <=> S-Inosyl-L-homocysteine + Ammonia (R00193, EC 3.5.4.28). Catalysed by 5-methylthioadenosine/S-adenosylhomocysteine deaminase: A0128_02150.
- L-Homoserine => O-Acetyl-L-homoserine. Acetyl-CoA + L-Homoserine <=> CoA + O-Acetyl-L-homoserine (R01776, EC 2.3.1.31). Catalysed by homoserine O-acetyltransferase/O-succinyltransferase: metX.
- O-Acetyl-L-homoserine => L-Homocysteine. O-Acetyl-L-homoserine + Hydrogen sulfide <=> L-Homocysteine + Acetate (R01287, EC 2.5.1.49). Catalysed by O-acetylhomoserine (thiol)-lyase: A0128_08830.
- O-Acetyl-L-homoserine => L-Homocysteine. O-Acetyl-L-homoserine + Thiosulfate + Thioredoxin + H+ <=> L-Homocysteine + Sulfite + Thioredoxin disulfide + Acetate (R02026). Catalysed by cystathionine gamma-synthase: A0128_00525; O-acetylhomoserine (thiol)-lyase: A0128_08830.
- O-Acetyl-L-homoserine => L-Cystathionine. O-Acetyl-L-homoserine + L-Cysteine <=> L-Cystathionine + Acetate (R03217, EC 2.5.1.48). Catalysed by cystathionine gamma-synthase: A0128_00525.
- O-Succinyl-L-homoserine => 2-Oxobutanoate. O-Succinyl-L-homoserine + H2O <=> 2-Oxobutanoate + Succinate + Ammonia (R00999, EC 2.5.1.48). Catalysed by cystathionine gamma-synthase: A0128_00525.
- 2-Oxobutanoate <=> (S)-2-Aminobutanoate. (S)-2-Aminobutanoate + 2-Oxoglutarate <=> 2-Oxobutanoate + L-Glutamate (R10991, EC 2.6.1.42). Catalysed by branched-chain amino acid aminotransferase: A0128_19335.
- (S)-2-Aminobutanoate => gamma-L-Glutamyl-L-2-aminobutyrate. ATP + L-Glutamate + (S)-2-Aminobutanoate <=> ADP + Orthophosphate + gamma-L-Glutamyl-L-2-aminobutyrate (R10993, EC 6.3.2.2). Catalysed by glutamate---cysteine ligase: A0128_09065.
- O-Succinyl-L-homoserine => L-Homocysteine. O-Succinyl-L-homoserine + Hydrogen sulfide <=> L-Homocysteine + Succinate (R01288, EC 2.5.1.48). Catalysed by cystathionine gamma-synthase: A0128_00525.
- 3-Sulfino-L-alanine => 3-Sulfinylpyruvate. 3-Sulfino-L-alanine + 2-Oxoglutarate <=> 3-Sulfinylpyruvate + L-Glutamate (R02619, EC 2.6.1.1). Catalysed by aspartate aminotransferase: A0128_09175.
- Mercaptopyruvate => Pyruvate. Mercaptopyruvate + Thioredoxin <=> Hydrogen sulfide + Pyruvate + Thioredoxin disulfide (R03105, EC 2.8.1.2). Catalysed by thiosulfate/3-mercaptopyruvate sulfurtransferase: A0128_04110, A0128_11950, A0128_12285, A0128_11900.
- L-Cysteine <=> Mercaptopyruvate. L-Cysteine + 2-Oxoglutarate <=> Mercaptopyruvate + Glutamate (R00896, EC 2.6.1.1). Catalysed by aspartate aminotransferase: A0128_09175.
- L-Cysteate <=> 3-Sulfopyruvate. L-Cysteate + 2-Oxoglutarate <=> 3-Sulfopyruvate + L-Glutamate (R02433, EC 2.6.1.1). Catalysed by aspartate aminotransferase: A0128_09175.
- O-Phospho-L-serine <=> 3-Phosphonooxypyruvate. O-Phospho-L-serine + 2-Oxoglutarate <=> 3-Phosphonooxypyruvate + L-Glutamate (R04173, EC 2.6.1.52). Catalysed by phosphoserine aminotransferase: A0128_18080.
- 3-Phosphonooxypyruvate <=> 3-Phospho-D-glycerate. 3-Phospho-D-glycerate + NAD+ <=> 3-Phosphonooxypyruvate + NADH + H+ (R01513, EC 1.1.1.95). Catalysed by D-3-phosphoglycerate dehydrogenase / 2-oxoglutarate reductase: A0128_10910, A0128_07315.
- O-Phospho-L-serine => L-Cysteine. O-Phospho-L-serine + Hydrogen sulfide <=> L-Cysteine + Orthophosphate (R07274, EC 2.5.1.47). Catalysed by cysteine synthase: A0128_07225, A0128_07820.
- 1-Aminocyclopropane-1-carboxylate => 2-Oxobutanoate. 1-Aminocyclopropane-1-carboxylate + H2O <=> 2-Oxobutanoate + Ammonia (R00997, EC 3.5.99.7). Catalysed by 1-aminocyclopropane-1-carboxylate deaminase: A0128_10975.
- (2R)-3-Sulfolactate <=> 3-Sulfopyruvate. (2R)-3-Sulfolactate + NAD+ <=> 3-Sulfopyruvate + NADH + H+ (R07136, EC 1.1.1.37). Catalysed by malate dehydrogenase: A0128_09220.

Modules complete in this genome
- Cysteine biosynthesis, serine => cysteine (M00021)
